Purine Ribonucleosides Degradation (SMP0501663)

Organism: Escherichia coli O157:H7 str. EC4115
Category: Metabolite Pathway / Metabolic
Propagated by homology from SMP0002088

Summary
Purine ribonucleoside degradation leads to the production of alpha-D-ribose-1-phosphate. Xanthosine is transported into the cytosol through a xapB. Once in the cytosol xanthosine interacts with phosphate through a xanthosine phosphorylase resulting in the release of a xanthine and a alpha-D-ribose-1-phosphate. Adenosine is transported through a nupC or a nupG transporter, once inside the cytosol it can either react with a phosphate through a adenosine phosphorylase resultin in the release of a adenine and an alpha-D-ribose-1-phosphate. Adenosine reacts with water and hydrogen ion through a adenosine deaminase resulting in the release of ammonium and inosine. Inosine reacts with phosphate through a inosine phosphorylase resulting in the release of a hypoxanthine and an alpha-D-ribose-1-phosphate. Guanosine reacts with a phosphate through a guanosine phosphorylase resulting in the release of a guanine and a alpha-D-ribose-1-phosphate.

Proteins
Nucleoside permease nupG; Xanthosine permease; Purine nucleoside phosphorylase deoD-type; Phosphopentomutase; Xanthine phosphoribosyltransferase; Adenosine deaminase; Xanthosine phosphorylase

Genes in the diagram
nupG, deoD

Compounds and other labels in the diagram
Adenine; Adenosine; Ammonium; D-Ribose 5-phosphate; diphosphate; Guanine; Guanosine; Hypoxanthine; Inosine; Magnesium; phosphopentomutase; Phosphoribosyl pyrophosphate; Ribose 1-phosphate; Xanthine; Xanthosine; Xanthylic acid

Reactions among these elements
1. D-Ribose 5-phosphate => Ribose 1-phosphate; catalysed by  phosphopentomutase
2. Xanthosine + Phosphate => Xanthine + Ribose 1-phosphate; catalysed by xanthosine phosphorylase

References
PMID 1714590, PMID 7610040, PMID 9278503, PMID 16738553, PMID 6396164, PMID 3886014, PMID 6324103, PMID 1998686, PMID 9097039, PMID 7559336, PMID 17151449, PMID 15808857, PMID 3311747